Organism: Brachybacterium faecium DSM 4810, genome GCF_000023405.1 (Actinomycetota); 32 of 33 orthologous groups of one pathway present.

- RplA, Ribosomal protein L1 (COG0081): BFAE_RS11880 (WP_015776393.1, 239 aa)
- RplB, Ribosomal protein L2 (COG0090): BFAE_RS11785 (WP_015776374.1, 278 aa)
- RplC, Ribosomal protein L3 (COG0087): BFAE_RS11800 (WP_015776377.1, 226 aa)
- RplD, Ribosomal protein L4 (COG0088): BFAE_RS11795 (WP_015776376.1, 312 aa)
- RplE, Ribosomal protein L5 (COG0094): BFAE_RS11735 (WP_015776364.1, 189 aa)
- RplF, Ribosomal protein L6P/L9E (COG0097): BFAE_RS11720 (WP_015776362.1, 180 aa)
- RplI, Ribosomal protein L9 (COG0359): BFAE_RS15755 (WP_015777136.1, 157 aa)
- RplJ, Ribosomal protein L10 (COG0244): BFAE_RS11875 (WP_015776392.1, 172 aa)
- RplK, Ribosomal protein L11 (COG0080): BFAE_RS11885 (WP_015776394.1, 143 aa)
- RplL, Ribosomal protein L7/L12 (COG0222): BFAE_RS11870 (WP_015776391.1, 129 aa), BFAE_RS15750 (WP_015777135.1, 93 aa)
- RplM, Ribosomal protein L13 (COG0102): BFAE_RS11525 (WP_015776324.1, 147 aa)
- RplN, Ribosomal protein L14 (COG0093): BFAE_RS11745 (WP_015776366.1, 122 aa)
- RplO, Ribosomal protein L15 (COG0200): BFAE_RS11700 (WP_015776358.1, 152 aa)
- RplP, Ribosomal protein L16/L10AE (COG0197): BFAE_RS11765 (WP_015776370.1, 139 aa)
- RplQ, Ribosomal protein L17 (COG0203): BFAE_RS11655 (WP_015776350.1, 164 aa)
- RplR, Ribosomal protein L18 (COG0256): BFAE_RS11715 (WP_015776361.1, 128 aa)
- RplS, Ribosomal protein L19 (COG0335): BFAE_RS04945 (WP_012804624.1, 116 aa)
- RplT, Ribosomal protein L20 (COG0292): BFAE_RS10850 (WP_015776197.1, 126 aa)
- RplU, Ribosomal protein L21 (COG0261): BFAE_RS09040 (WP_015775855.1, 102 aa)
- RplV, Ribosomal protein L22 (COG0091): BFAE_RS11775 (WP_015776372.1, 117 aa)
- RplW, Ribosomal protein L23 (COG0089): BFAE_RS11790 (WP_015776375.1, 100 aa)
- RplX, Ribosomal protein L24 (COG0198): BFAE_RS11740 (WP_015776365.1, 128 aa)
- RplY, Ribosomal protein L25 (general stress protein Ctc) (COG1825): BFAE_RS06615 (WP_012804952.1, 203 aa)
- RpmA, Ribosomal protein L27 (COG0211): BFAE_RS09035 (WP_015775854.1, 84 aa)
- RpmB, Ribosomal protein L28 (COG0227): BFAE_RS09125 (WP_015775872.1, 65 aa)
- RpmC, Ribosomal protein L29 (COG0255): BFAE_RS11760 (WP_015776369.1, 77 aa)
- RpmD, Ribosomal protein L30/L7E (COG1841): BFAE_RS11705 (WP_151904822.1, 60 aa)
- RpmE, Ribosomal protein L31 (COG0254): BFAE_RS02075 (WP_012804071.1, 90 aa), BFAE_RS09530 (WP_015775950.1, 71 aa)
- RpmG, Ribosomal protein L33 (COG0267): BFAE_RS10610 (WP_015776157.1, 56 aa)
- RpmH, Ribosomal protein L34 (COG0230): BFAE_RS15870 (WP_015777159.1, 45 aa)
- RpmI, Ribosomal protein L35 (COG0291): BFAE_RS10855 (WP_015776198.1, 64 aa)
- RpmJ, Ribosomal protein L36 (COG0257): BFAE_RS11675 (WP_015776353.1, 37 aa)
Not found in this genome: RpmF (COG0333)

Pathway or system: Ribosome 50S subunit.
